IMP biosynthesis via salvage pathway in Muribaculum gordoncarteri

Class: Purine metabolism. Proteins placed by automatic annotation (unreviewed entries).

Sub-pathway: IMP from hypoxanthine
Step 1 of 1: hypoxanthine phosphoribosyltransferase (EC 2.4.2.8). Genes: hpt (E7746_07570, A0A4P7VKP4)
  IMP + diphosphate = hypoxanthine + 5-phospho-alpha-D-ribose 1-diphosphate [RHEA:17973]
  GMP + diphosphate = guanine + 5-phospho-alpha-D-ribose 1-diphosphate [RHEA:25424]
